MapMan bin: Photosynthesis > photophosphorylation > photosystem II > photosynthetic acclimation > non-photochemical quenching (NPQ) > qH-type antenna quenching > NPQ-regulatory lipocalin (LCNP)
Species: Miscanthus sinensis
Database: MapMan bin assignment (PLAZA 5.0)
Identifier: 1.1.1.5.3.2.1
Parent bin: Photosynthesis > photophosphorylation > photosystem II > photosynthetic acclimation > non-photochemical quenching (NPQ) > qH-type antenna quenching

Genes assigned to this bin (2):
- Misin11G220300
- Misin12G234100
